Organism: Blautia liquoris. Proteins placed by automatic annotation (unreviewed entries).

Sub-pathway: glycerone phosphate from L-rhamnose
Step 1 of 3: L-rhamnose isomerase (EC 5.3.1.14). Genes: rhaA (INP51_09925, A0A7M2RFI9)
  L-rhamnopyranose = L-rhamnulose [RHEA:23160]
Step 3 of 3: rhamnulose-1-phosphate aldolase (EC 4.1.2.19). Genes: rhaD (INP51_09920, A0A7M2RDG8)
  L-rhamnulose 1-phosphate = (S)-lactaldehyde + dihydroxyacetone phosphate [RHEA:19689]

Pathway: L-rhamnose degradation (carbohydrate degradation) in Blautia liquoris.
